A KEGG organism pathway
Organism: Stakelama tenebrarum (Prokaryotes > Bacteria > Alphaproteobacteria > Stakelama)
Projected from a reference pathway through KEGG orthologs, so not all of it need apply to this organism.

## Interactions and regulation (reference wiring, genes placed by orthology)
- G5C33_12825 [ptsH] activates G5C33_12820 [manXa] by phosphorylation.
- G5C33_12820 [manXa] is linked to D-Mannose 6-phosphate (relation type not given).
- D-Mannose is linked to G5C33_12820 [manXa] (relation type not given).
- Nitrogen is linked to ptsN (relation type not given).

## Genes
- G5C33_12825: HPr family phosphocarrier protein [K02784]
- G5C33_12820: PTS sugar transporter subunit IIA [K02793; EC 2.7.1.191]
- ptsP (G5C33_00770): phosphoenolpyruvate--protein phosphotransferase [K08484; EC 2.7.3.9]
- ptsN (G5C33_01145): PTS IIA-like nitrogen regulatory protein PtsN [K02806; EC 2.7.1.-]

Name of this pathway: Phosphotransferase system (PTS) - Stakelama tenebrarum
KEGG pathway spzr02060
Class: Environmental Information Processing > Membrane transport
